Hexose metabolism in Novipirellula aureliae

Class: Carbohydrate metabolism. Proteins placed by automatic annotation (unreviewed entries).

Member: aldose 1-epimerase (EC 5.1.3.3). Genes: mro_2 (Q31b_37100, A0A5C6DY83), mro_1 (Q31b_11050, A0A5C6EFB7)
  alpha-D-glucose = beta-D-glucose [RHEA:10264]
